Organism: Rhizobium oryziradicis. Proteins placed by automatic annotation (unreviewed entries).

Member: glucose-1-phosphate adenylyltransferase (EC 2.7.7.27). Genes: glgC (BJF95_05520, A0A1Q8ZPQ1)
  alpha-D-glucose 1-phosphate + ATP + H(+) = ADP-alpha-D-glucose + diphosphate [RHEA:12120]
Member: starch synthase (EC 2.4.1.21). Genes: glgA (BJF95_05515, A0A1Q8ZPQ8)
  [(1->4)-alpha-D-glucosyl](n) + ADP-alpha-D-glucose = [(1->4)-alpha-D-glucosyl](n+1) + ADP + H(+) [RHEA:18189]
Other members. Genes: glgB (BJF95_05525, A0A1Q8ZPX3)

Pathway: glycogen biosynthesis (glycan biosynthesis) in Rhizobium oryziradicis.
